Acetaminophen in analgesia and antipyresis
Pan troglodytes pathway, WikiPathways WP5444
This pathway was inferred from Homo sapiens pathway WP5444.gpml (WP5444_r140853) with a 100.0% conversion rate.
Classified as: neuron; GABAergic neuron; serotonergic neuron; paracetamol drug pathway; drug pathway; paracetamol response pathway

Plausible mechanisms of action for the pain-relieving and fever-reducing effects of acetaminophen, also known as paracetemol, Tylenol, or panadol.  This is based on Figure 2 of https://doi.org/10.1111/1440-1681.13392.

Steps of the pathway:
- Acetaminophen leads to (1,4-benzoquinone, NAPQI)
- Acetaminophen leads to FAAH
- Acetaminophen inhibits PTGS1
- Acetaminophen inhibits PTGS2 (dashed line)
- FAAH leads to AM404
- AM404 stimulates (TRPV1, CACNA1H)
- AM404 inhibits Endocannabinoid reuptake
- AM404 stimulates CB1
- (TRPV1, CACNA1H) leads to Analgesia
- PTGS1 leads to Antipyresis
- PTGS2 leads to Antipyresis
- PTGS2 leads to Endocannabinoid degradation
- Endocannabinoid degradation leads to Endocannabinoid concentration (anandimade and 2-AG)
- Endocannabinoid concentration (anandimade and 2-AG) leads to CB1
- 1,4-benzoquinone leads to KCNQ2
- 1,4-benzoquinone leads to KCNQ3
- 1,4-benzoquinone leads to TRPA1
- KCNQ2 leads to Hyperpolarization
- Hyperpolarization inhibits Blood pressure (dashed line)
- Hyperpolarization leads to Anticonvulsant effect (dashed line)
- Hyperpolarization leads to Analgesia
- KCNQ3 leads to Hyperpolarization
- TRPA1 leads to Analgesia
- TRPA1 leads to Antipyresis

Gene products (9): HTR1A, PTGS1, PTGS2, FAAH, TRPV1, CACNA1H, TRPA1, KCNQ2, KCNQ3

Small molecules: GABA (ChEBI 16865), Acetaminophen (ChEBI 46195), AM404 (Wikidata Q4652517), CB1 (ChEBI 73416), 1,4-benzoquinone (ChEBI 16509), NAPQI (ChEBI 29132)

Diagram labels: Legend; Increase; Decrease; Liver; Rostral ventromedial medulla (RVM); Periaqueductal gray (PAG); Spinal cord; Descending serotonergic fibers; GABAergic neuron; Serotonergic neuron; Central nervous system (CNS); Peripheral nervous system (PNS)
Notes on components:
- HTR1A: "HT-5" per main source; specified as "5-HT1A" (officially HTR1A) in PMID 15777873 cited in main source.
- PTGS1: "COX1" per source
- 1,4-benzoquinone: "p-BQ, benzoquinone" per source (DOI: 10.1111/1440-1681.13392)
- PTGS2: "COX2" per source
- CACNA1H: "T-type cav 3.2" per source (DOI: 10.1111/1440-1681.13392)
- KCNQ2: "Kv7.2" per source (DOI: 10.1111/1440-1681.13392)
- KCNQ3: "Kv7.3" per source (DOI: 10.1111/1440-1681.13392)
- NAPQI: "p-BQ, benzoquinone" per source (DOI: 10.1111/1440-1681.13392)
Literature for components:
- HTR1A: PMID 15777873
References:
- Bonnefont J et al. (2005) Spinal 5-HT1A receptors differentially influence nociceptive processing according to the nature of the noxious stimulus in rats: effect of WAY-100635 on the antinociceptive activities of paracetamol, venlafaxine and 5-HT. Pain. PMID 15777873
- Przybyla GW et al. (2021) Paracetamol - An old drug with new mechanisms of action. .